Butanoate metabolism in Clostridium senegalense

Class: Lipid metabolism. Proteins placed by automatic annotation (unreviewed entries).

Other members. Genes: G3M99_11885 (A0A6M0H4K6)
